Organism: Arabidopsis thaliana
Source: PlantRegMap

Targets with a motif in open or footprinted chromatin (307):
ABA1, ACR11, ACR12, AER, AGC2-1, ALP, ANTR2, AOX2, APG5, ARD3, ARGOS, ASG3, AT1G01225, AT1G03140, AT1G03150, AT1G05860, AT1G06010, AT1G08670, AT1G09660, AT1G11300, AT1G15830, AT1G16500, AT1G16870, AT1G17310, AT1G17850,
AT1G17860, AT1G18335, AT1G20970, AT1G21680, AT1G22610, AT1G23440, AT1G23465, AT1G25375, AT1G25550, AT1G26090, AT1G27050, AT1G29640, AT1G32172, AT1G49850, AT1G55820, AT1G61970, AT1G65720, AT1G67105, AT1G68670, AT1G71180, AT1G71520, AT1G73210, AT1G76600, AT1G77040, AT1G78410,
AT1G79710, AT1G80530, AT1G80910, AT2G02610, AT2G15320, AT2G18190, AT2G20250, AT2G23890, AT2G27480, AT2G29260, AT2G31600, AT2G31610, AT2G32905, AT2G34340, AT2G34355, AT2G39400, AT2G43120, AT2G46550, AT2G47640, AT3G01160, AT3G01170, AT3G03420, AT3G08780, AT3G08790, AT3G11100,
AT3G11110, AT3G11800, AT3G11825, AT3G12130, AT3G13223, AT3G13224, AT3G14380, AT3G15940, AT3G16280, AT3G16560, AT3G17940, AT3G22770, AT3G25727, AT3G29230, AT3G44190, AT3G48240, AT3G49790, AT3G50651, AT3G50850, AT3G53400, AT3G53402, AT3G59765, AT3G60286, AT3G60290, AT3G60490,
AT3G62860, AT3G63020, AT4G00752, AT4G00905, AT4G03150, AT4G08210, AT4G10500, AT4G10940, AT4G11350, AT4G11990, AT4G13820, AT4G15010, AT4G15020, AT4G21240, AT4G23530, AT4G23880, AT4G24160, AT4G24530, AT4G24630, AT4G26095, AT4G28815, AT4G30260, AT4G35980, AT4G36790, AT4G37895,
AT4G38310, AT4G38405, AT4G38410, AT5G01010, AT5G01030, AT5G01070, AT5G01542, AT5G01570, AT5G02025, AT5G03100, AT5G03350, AT5G04020, AT5G05250, AT5G05550, AT5G07860, AT5G07870, AT5G09800, AT5G10650, AT5G11930, AT5G13760, AT5G14080, AT5G14470, AT5G17000, AT5G18200, AT5G22450,
AT5G25070, AT5G25080, AT5G25930, AT5G35690, AT5G35735, AT5G37980, AT5G38500, AT5G38520, AT5G39770, AT5G39970, AT5G44410, AT5G45180, AT5G45630, AT5G46595, AT5G47590, AT5G49990, AT5G51440, AT5G51830, AT5G54540, AT5G57655, AT5G59230, AT5G59990, AT5G61820, AT5G61830, AT5G63290,
AT5G64170, AT5G64180, AT5G64220, AT5G64550, AT5G64552, AT5G65130, AT5G65260, AT5G66780, AT5G66910, AT5G67200, AtS40-3, BUB3.1, bZIP52, CBF4, CER1, CKX5, CMPG2, CRK3, CRK36, CRR22, CRR3, CSLC6, CYP705A5, CYP72A13, CYP72A15,
CYP81D11, CYP89A5, DGK2, DGK3, DHAR2, DHDPS1, DJ1A, EBF1, EER5, eIF4E3, ERF-1, ERF10, ERF2, EXL3, EXO70H4, EYE, FH6, FZL, GATA15, GGH3, GIP1, GLR1.3, GPX6, GSTU19, GSTU22,
GSTU7, HAI1, HDA9, HHP5, HISN5B, HSL1, IQD13, IQD22, IRX15-L, JAZ3, KCO1, KNAT4, LACS7, LHCB6, LHT7, MAX2, MFP2, MGT1, MRPL11, MUR1, MUR3, MYB3R-3, NAC004, NAC014, NAC032,
NAC102, NDT2, NIMIN-2, NIMIN1, NRP2, NUDT18, ORP3B, P5CS1, PAR2, PFI, PIP5K6, PNC2, POM1, PP5.2, PPa2, PSAE-2, PSRP3/1, PTAC3, PYL7, RABA4a, RAD9, RDR1, REV3, ROT3, RPB5E,
RPN8A, SAD2, SCP2, scpl29, SIB1, SKIP5, SLD1, SPA1, SPPL2, SPY, SRF3, SRPK4, SSI2, SSP5, STV1, SUO, TAS1A, TAS1B, TAS3, TBL9, TCP15, TGA7, TIR1, TPR2, TPR3,
TSO1, UGT75B1, UGT88A1, UPL7, WNK4, WR3, WRKY51

Regulon: TGA6 targets
Transcription factor gene: AT3G12250
